# Non-homologous end-joining - Vairimorpha ceranae
KEGG pathway nce03450
Organism: Vairimorpha ceranae (Eukaryotes > Fungi > Fungi incertae sedis > Microsporidia)
Genes are placed on KEGG's reference pathway by orthology. The organism may not use every step.
Class: Genetic Information Processing > Replication and repair

Nonhomologous end joining (NHEJ) eliminates DNA double-strand breaks (DSBs) by direct ligation. NHEJ involves binding of the KU heterodimer to double-stranded DNA ends, recruitment of DNA-PKcs (MRX complex in yeast), processing of ends, and recruitment of the DNA ligase IV (LIG4)-XRCC4 complex, which brings about ligation. A recent study shows that bacteria accomplish NHEJ using just two proteins (Ku and DNA ligase), whereas eukaryotes require many factors. NHEJ repairs DSBs at all stages of the cell cycle, bringing about the ligation of two DNA DSBs without the need for sequence homology, and so is error-prone.

## Genes
NCER_101919: hypothetical protein [K10865]
NCER_101198: hypothetical protein [K04799; EC 3.1.-.-]
